Pathway: Vancomycin resistance - Fischerella sp. NIES-3754
KEGG pathway fis01502
Organism: Fischerella sp. NIES-3754 (Prokaryotes > Bacteria > Cyanobacteriota > Fischerella)
Genes are placed on KEGG's reference pathway by orthology. The organism may not use every step.
Class: Human Diseases > Drug resistance: antimicrobial

Vancomycin (VCM) is a glycopeptide antibiotic agent that inhibits the synthesis of peptidolgycan in the production of bacterial cell walls. It is active in most Gram-positive bacteria and acts by binding to the D-Ala-D-Ala C-terminus of pentapeptide, thus blocking the addition of subunits to the peptidoglycan backbone. The resistance to VCM was first described among enterococci in the late 1980s in Europe. Subsequently, vancomycin-resistant enteococci (VRE) have been observed in many countries. The genes encoding resistance are carried on plasmids that can tranfer themselves from cell to cell and on tranponsons that can jump from plamids to the chromosome. Up to now, at least six resistance operon types are characterized, namely VanA, VanB, VanC, VanD, VanE and VanG. The VanA and VanB operons are detected on plasmids or in the chromosome, whereas the rest are found in the chromosome. In addition, Streptomyces, which is non-pathogenic, non-glycopeptide-producing actinomycete, also shows high-level resistance to VCM. In Streptomyces, novel genes (vanK and vanJ) are characterized with no counterparts found in the resistance clusters of pathogenic bacteria. The expression of vancomycin resistance pathway is induced by the VanS-VanR two component system, and D-Ala-D-Lac or D-Ala-D-Ser dipsipeptides are formed in place of D-Ala-D-Ala dipeptide. Thus, VCM cannot bind to pentadepsipeptide[D-Lac] or pentadepsipeptide[D-Ser]. The D-Ala-D-Lac variation shows high levels of resistance to VCM, especially in VanA type, wheras the D-Ala-D-Ser variation shows low levels of resistance. The modified pepidoglycan can interact with cross-linking enzymes (PBPs), thus cell wall is successfully formed.

Genes
  FIS3754_26830: peptidase M15D, vanX D-ala-D-ala dipeptidase [K08641; EC 3.4.13.22]
  FIS3754_46770: D-alanine--D-alanine ligase [K01921; EC 6.3.2.4]
  FIS3754_29970: alanine racemase [K01775; EC 5.1.1.1]
  FIS3754_42770: alanine racemase [K01775; EC 5.1.1.1]
  FIS3754_10010: UDP-N-acetylmuramoylalanyl-D-glutamyl-2,6-diaminopimelate--D-alanyl-D-alanyl ligase [K01929; EC 6.3.2.10]
  FIS3754_09530: phospho-N-acetylmuramoyl-pentapeptide-transferase [K01000; EC 2.7.8.13]
  FIS3754_24920: UDP-N-acetylglucosamine--N-acetylmuramyl-(pentapeptide) pyrophosphoryl-undecaprenol N-acetylglucosamine transferase [K02563; EC 2.4.1.227]
  FIS3754_42990: similar to D,D-carboxypeptidase [K07260; EC 3.4.17.14]
